Methyl-coenzyme M reduction in Methanospirillum stamsii

Class: One-carbon metabolism. Proteins placed by automatic annotation (unreviewed entries).

Sub-pathway: methane from methyl-coenzyme M
Step 1 of 1: coenzyme-B sulfoethylthiotransferase (EC 2.8.4.1). Genes: mcrG (DLD82_10450, A0A2V2NAX9), mcrA (DLD82_10445, A0A2V2NBB8), mcrB (DLD82_10465, A0A2V2NDG6)
  coenzyme B + methyl-coenzyme M = coenzyme M-coenzyme B heterodisulfide + methane [RHEA:12532]
